Phosphatidylglycerol biosynthesis in Erithacus rubecula

Class: Phospholipid metabolism. Proteins placed by automatic annotation (unreviewed entries).

Sub-pathway: phosphatidylglycerol from CDP-diacylglycerol
Step 1 of 2: CDP-diacylglycerol--glycerol-3-phosphate 1-phosphatidyltransferase (EC 2.7.8.5). Genes: Pgs1 (ERIRUB_R06212, A0A7K7GFY8)
  a CDP-1,2-diacyl-sn-glycerol + sn-glycerol 3-phosphate = a 1,2-diacyl-sn-glycero-3-phospho-(1'-sn-glycero-3'-phosphate) + CMP + H(+) [RHEA:12593]
